Organism: Cicer arietinum
Source: PlantRegMap
Method: promoter motif matches that lie in conserved elements or pass the FunTFBS conservation filter

Targets with a functional binding site (FunTFBS) (24):
LOC101490667, LOC101490881, LOC101492045, LOC101493611, LOC101494188, LOC101495200, LOC101496256, LOC101496448, LOC101500288, LOC101501011, LOC101501626, LOC101502114, LOC101504950, LOC101504955, LOC101505004, LOC101505184, LOC101506427, LOC101507149, LOC101508140, LOC101509043, LOC101509349, LOC101509675, LOC101510141, LOC101511630

Targets with a motif in a conserved element (112):
CiarC_r003, LOC101488345, LOC101488735, LOC101489438, LOC101490765, LOC101491372, LOC101492520, LOC101492638, LOC101493332, LOC101493480, LOC101493502, LOC101493587, LOC101494223, LOC101494323, LOC101494451, LOC101495225, LOC101495248, LOC101495543, LOC101495970, LOC101496006, LOC101496548, LOC101496669, LOC101496979, LOC101497273, LOC101497459,
LOC101498088, LOC101498199, LOC101498430, LOC101498512, LOC101498580, LOC101499173, LOC101499293, LOC101499395, LOC101499756, LOC101500014, LOC101500159, LOC101500312, LOC101500386, LOC101500550, LOC101500891, LOC101501738, LOC101501850, LOC101502012, LOC101502133, LOC101502469, LOC101502540, LOC101502888, LOC101503835, LOC101503987, LOC101504656,
LOC101504689, LOC101505015, LOC101505179, LOC101505470, LOC101505552, LOC101505640, LOC101505687, LOC101505839, LOC101505861, LOC101505987, LOC101506732, LOC101506851, LOC101506999, LOC101507321, LOC101507368, LOC101507486, LOC101507526, LOC101507566, LOC101507601, LOC101507624, LOC101507722, LOC101508343, LOC101508450, LOC101508721, LOC101508795,
LOC101508816, LOC101509202, LOC101509445, LOC101509484, LOC101509868, LOC101509972, LOC101510188, LOC101510617, LOC101510814, LOC101511321, LOC101511490, LOC101511557, LOC101512075, LOC101512715, LOC101512930, LOC101513180, LOC101513267, LOC101513661, LOC101513941, LOC101513952, LOC101514477, LOC101514540, LOC101514596, LOC101514800, LOC101514827,
LOC101515088, LOC101515240, LOC105851060, LOC105851066, LOC105851362, LOC105851634, LOC105852764, LOC105852954, TRNAA-CGC, TRNAA-UGC, TRNAE-CUC, TRNAP-UGG

Regulon: LOC101504910 targets
Product: zinc finger CCCH domain-containing protein 15
